Organism: Hymenobacter nivis. Proteins placed by automatic annotation (unreviewed entries).

Sub-pathway: N(2)-acetyl-L-ornithine from L-glutamate
Step 2 of 4: acetylglutamate kinase (EC 2.7.2.8). Genes: argB (DDQ68_00910, A0A2Z3GS51), argB (EAH73_00325, A0A502HEU6)
  N-acetyl-L-glutamate + ATP = N-acetyl-L-glutamyl 5-phosphate + ADP [RHEA:14629]
Step 3 of 4: N-acetyl-gamma-glutamyl-phosphate reductase (EC 1.2.1.38). Genes: argC (DDQ68_00895, A0A2Z3GF99), argC (EAH73_00340, A0A502HB64)
  N-acetyl-L-glutamate 5-semialdehyde + phosphate + NADP(+) = N-acetyl-L-glutamyl 5-phosphate + NADPH + H(+) [RHEA:21588]

Sub-pathway: carbamoyl phosphate from bicarbonate
Step 1 of 1: carbamoyl-phosphate synthase (glutamine-hydrolyzing) (EC 6.3.5.5). Genes: carA (DDQ68_03760, A0A2Z3H2Q3), carA (EAH73_00350, A0A502HE44)
  hydrogencarbonate + L-glutamine + 2 ATP + H2O = carbamoyl phosphate + L-glutamate + 2 ADP + phosphate + 2 H(+) [RHEA:18633]
  L-glutamine + H2O = L-glutamate + NH4(+) [RHEA:15889]

Sub-pathway: L-arginine from L-ornithine and carbamoyl phosphate
Step 3 of 3: argininosuccinate lyase (EC 4.3.2.1). Genes: argH (DDQ68_00920, A0A2Z3GI00), argH (EAH73_00315, A0A502HEV0)
  2-(N(omega)-L-arginino)succinate = fumarate + L-arginine [RHEA:24020]

Not placed at a step:
Member: N-succinylornithine carbamoyltransferase (EC 2.1.3.11). Genes: argF' (DDQ68_00880, A0A2Z3GK09), argF' (EAH73_00365, A0A502HE88)
  N(2)-succinyl-L-ornithine + carbamoyl phosphate = N(2)-succinyl-L-citrulline + phosphate + H(+) [RHEA:25884]
Other members. Genes: DDQ68_00900 (A0A2Z3GD21), DDQ68_00875 (A0A2Z3GKM1), argG (EAH73_00335, A0A502HFT4)

Pathway: L-arginine biosynthesis (amino-acid biosynthesis) in Hymenobacter nivis.
